Organism: Pseudarthrobacter phenanthrenivorans Sphe3. Proteins placed by automatic annotation (unreviewed entries).

Sub-pathway: (S)-tetrahydrodipicolinate from L-aspartate
Step 1 of 4: aspartate kinase (EC 2.7.2.4). Genes: Asphe3_05760 (F0MAW1)
  L-aspartate + ATP = 4-phospho-L-aspartate + ADP [RHEA:23776]
Step 2 of 4: aspartate-semialdehyde dehydrogenase (EC 1.2.1.11). Genes: Asphe3_28660 (F0MAP8)
  L-aspartate 4-semialdehyde + phosphate + NADP(+) = 4-phospho-L-aspartate + NADPH + H(+) [RHEA:24284]
Step 3 of 4: 4-hydroxy-tetrahydrodipicolinate synthase (EC 4.3.3.7). Genes: dapA (Asphe3_14350, F0M813)
  L-aspartate 4-semialdehyde + pyruvate = (2S,4S)-4-hydroxy-2,3,4,5-tetrahydrodipicolinate + H2O + H(+) [RHEA:34171]
Step 4 of 4: 4-hydroxy-tetrahydrodipicolinate reductase (EC 1.17.1.8). Genes: dapB (Asphe3_14310, F0M809)
  (S)-2,3,4,5-tetrahydrodipicolinate + NAD(+) + H2O = (2S,4S)-4-hydroxy-2,3,4,5-tetrahydrodipicolinate + NADH + H(+) [RHEA:35323]
  (S)-2,3,4,5-tetrahydrodipicolinate + NADP(+) + H2O = (2S,4S)-4-hydroxy-2,3,4,5-tetrahydrodipicolinate + NADPH + H(+) [RHEA:35331]

Sub-pathway: LL-2,6-diaminopimelate from (S)-tetrahydrodipicolinate (succinylase route)
Step 1 of 3: 2,3,4,5-tetrahydropyridine-2,6-dicarboxylate N-succinyltransferase (EC 2.3.1.117). Genes: dapD (Asphe3_26680, F0M8C5)
  (S)-2,3,4,5-tetrahydrodipicolinate + succinyl-CoA + H2O = (S)-2-succinylamino-6-oxoheptanedioate + CoA [RHEA:17325]

Sub-pathway: DL-2,6-diaminopimelate from LL-2,6-diaminopimelate
Step 1 of 1: diaminopimelate epimerase (EC 5.1.1.7). Genes: dapF (Asphe3_14470, F0M825)
  (2S,6S)-2,6-diaminopimelate = meso-2,6-diaminopimelate [RHEA:15393]

Sub-pathway: L-lysine from DL-2,6-diaminopimelate
Step 1 of 1: diaminopimelate decarboxylase (EC 4.1.1.20). Genes: lysA (Asphe3_24870, F0M6N0)
  meso-2,6-diaminopimelate + H(+) = L-lysine + CO2 [RHEA:15101]

Pathway: L-lysine biosynthesis via DAP pathway (amino-acid biosynthesis) in Pseudarthrobacter phenanthrenivorans Sphe3.
